Fatty acid beta-oxidation in Mucilaginibacter paludis DSM 18603

Class: Lipid metabolism. Proteins placed by automatic annotation (unreviewed entries).

Member: 3-hydroxyacyl-CoA dehydrogenase (EC 1.1.1.35). Genes: Mucpa_2200 (H1YGQ9)
  a (3S)-3-hydroxyacyl-CoA + NAD(+) = a 3-oxoacyl-CoA + NADH + H(+) [RHEA:22432]
